Organism: Cucumis sativus
Source: CucumberCyc enzyme list, placed on PMN pathways by enzyme name (computationally predicted pathway/genome database)

Reaction steps:
1. geranylgeranyl diphosphate + homogentisate + H+ => diphosphate + 2-methyl-6-geranylgeranyl-1,4-benzoquinol + CO2 (EC 2.5.1.116)
   no enzyme is linked to this step in the database
2. 2-methyl-6-geranylgeranyl-1,4-benzoquinol => δ-tocotrienol (EC 5.5.1.24)
   enzyme: delta-tocotrienol cyclase, encoded by Cucsa.161370
3. S-adenosyl-L-methionine + δ-tocotrienol => S-adenosyl-L-homocysteine + β-tocotrienol + H+ (EC 2.1.1.95)
   enzyme: delta-tocotrienol methyltransferase, encoded by Cucsa.017420, Cucsa.193230
4. S-adenosyl-L-methionine + 2-methyl-6-geranylgeranyl-1,4-benzoquinol => S-adenosyl-L-homocysteine + 2,3-dimethyl-6-geranylgeranyl-1,4-benzoquinol + H+ (EC 2.1.1.295)
   enzyme: 2-methyl-6-geranylgeranyl-1,4-benzoquinol methyltransferase, encoded by Cucsa.016440
   follows step 1
5. 2,3-dimethyl-6-geranylgeranyl-1,4-benzoquinol => γ-tocotrienol (EC 5.5.1.24)
   enzyme: gamma-tocotrienol cyclase, encoded by Cucsa.161370
6. S-adenosyl-L-methionine + γ-tocotrienol => S-adenosyl-L-homocysteine + α-tocotrienol + H+ (EC 2.1.1.95)
   enzyme: gamma-tocotrienol methyltransferase, encoded by Cucsa.017420, Cucsa.193230

Genes (4): Cucsa.161370, Cucsa.017420, Cucsa.193230, Cucsa.016440

The pathway described above is: vitamin E biosynthesis (tocotrienols)

Identifier: PWY-7436
Synonyms: tocotrienol biosynthesis
Pathway class: Quinol and Quinone Biosynthesis; Vitamin Biosynthesis
Linked pathways: geranylgeranyl diphosphate -> geranylgeranyl diphosphate biosynthesis; homogentisate -> L-phenylalanine biosynthesis III (cytosolic, plants) -> 4-hydroxyphenylpyruvate biosynthesis
Evidence in the reference record: experimental
References: PMID 8827691, 23733887, 12897790, 8464850, 21223386, 22763462, 18810749, 17110122, 526275

Summary (from the reference record of this pathway):
The term vitamin E (tocochromenols) is a collective term for the eight forms of tocotrienols and tocopherols, each existing as α, β, γ, and δ species. Structurally tocotrienols and tocopherols differ only in the degree of unsaturation of their side-chain. The tocotrienol chain comprises three trans-double bonds, whereas the tocopherol chain is fully saturated. In addition, the α, β, γ, and δ species of both compound groups vary in the methylation pattern of the chromanol ring [PMID 12897790]. The tocotrienols are mostly found in monocots and a few dicots [PMID 17110122] whereas tocopherols are wider spread in the plant kingdom and dominate in the dicots [PMID 8827691]. Tocotrienols are known as potent antioxidant and because of that have been appreciated for their nutritive value in human food and animal fodder [PMID 8464850]. Moreover, health-promoting assets of tocotrienols such as anticancer properties [PMID 22095072] made this compound group commercially interesting as nutraceuticals. The biosynthetic pathway of tocotrienols (this pathway) only differs in one step from the biosynthesis of tocopherols (see vitamin E biosynthesis (tocopherols)). The first committed step of the pathway catalyzed by the homogentisate geranylgeranyl transferase (HGGT) is characterized by the high acceptance of geranylgeranyl diphosphate over the similar phytyl diphosphate which leads the way into tocopherol biosynthesis [PMID 12897790, 21223386]. All other enzymes after this step, i.e. tocopherol cyclases [PMID 18810749, 23733887] and tocopherol methyltransferases [PMID 22763462] can work with either one of the precursors and produce either tocotrienols, tocopherols or a mixture of both. This could also be demonstrated by introducing barley HGGT to species which do not produce tocotrienols, e.g. Arabidopsis, corn and tobacco. As a result of the transformation the transgenic plants produced predominantly tocotrienols and enhanced the overall production of vitamin E in those species [PMID 12897790, 21223386, 18810749, 526275].
